L-serine biosynthesis in Sporofaciens musculi

Class: Amino-acid biosynthesis. Proteins placed by automatic annotation (unreviewed entries).

Sub-pathway: L-serine from 3-phospho-D-glycerate
Step 1 of 3: phosphoglycerate dehydrogenase (EC 1.1.1.95); 2-oxoglutarate reductase (EC 1.1.1.399). Genes: GN277_13630 (A0A7X3MH85)
  (2R)-3-phosphoglycerate + NAD(+) = 3-phosphooxypyruvate + NADH + H(+) [RHEA:12641]
  (R)-2-hydroxyglutarate + NAD(+) = 2-oxoglutarate + NADH + H(+) [RHEA:49612]
Step 2 of 3: phosphoserine transaminase (EC 2.6.1.52). Genes: serC (GN277_13635, A0A7X3MHL7)
  O-phospho-L-serine + 2-oxoglutarate = 3-phosphooxypyruvate + L-glutamate [RHEA:14329]
  4-(phosphooxy)-L-threonine + 2-oxoglutarate = (R)-3-hydroxy-2-oxo-4-phosphooxybutanoate + L-glutamate [RHEA:16573]
